Pathway: DNA replication - Candidatus Viadribacter manganicus
KEGG pathway cbot03030
Organism: Candidatus Viadribacter manganicus (Prokaryotes > Bacteria > Alphaproteobacteria > Viadribacter)
The steps and any description are KEGG's general ones. This genome's genes are matched to them by orthology.
Class: Genetic Information Processing > Replication and repair

Genes
* ATE48_09090: hypothetical protein [K02342; EC 2.7.7.7]
* ATE48_10355: hypothetical protein [K02342; EC 2.7.7.7]
* ATE48_00790: DNA polymerase III subunit alpha [K02337; EC 2.7.7.7]
* ATE48_04175: hypothetical protein [K02343; EC 2.7.7.7]
* ATE48_09085: hypothetical protein [K02343; EC 2.7.7.7]
* ATE48_00400: hypothetical protein [K02341; EC 2.7.7.7]
* ATE48_10480: hypothetical protein [K02340; EC 2.7.7.7]
* ATE48_01925: DNA polymerase III subunit chi [K02339; EC 2.7.7.7]
* ATE48_11040: DNA polymerase III subunit beta [K02338; EC 2.7.7.7]
* ATE48_02045: replicative DNA helicase [K02314; EC 5.6.2.3]
* ATE48_14480: hypothetical protein [K02316; EC 2.7.7.101]
* ATE48_08270: hypothetical protein [K03111]
* ATE48_01380: single-stranded DNA-binding protein [K03111]
* ATE48_03360: ribonuclease H [K03469; EC 3.1.26.4]
* rnhB (ATE48_03470): ribonuclease HII [K03470; EC 3.1.26.4]
* ATE48_12235: DNA polymerase I [K02335; EC 2.7.7.7]
* ATE48_15520: DNA ligase [K01972; EC 6.5.1.2]
